MapMan bin: RNA biosynthesis > RNA polymerase II-dependent transcription > transcription initiation
Species: Oryza sativa ssp. indica
Database: MapMan bin assignment (PLAZA 5.0)
Identifier: 15.3.3
Parent bin: RNA biosynthesis > RNA polymerase II-dependent transcription
Child terms with annotated genes: RNA biosynthesis > RNA polymerase II-dependent transcription > transcription initiation > TFIIa basal transcription factor heterodimer (3); RNA biosynthesis > RNA polymerase II-dependent transcription > transcription initiation > basal transcription factor (TFIIb) (1); RNA biosynthesis > RNA polymerase II-dependent transcription > transcription initiation > TFIIe basal transcription factor heterodimer (6); RNA biosynthesis > RNA polymerase II-dependent transcription > transcription initiation > TFIIf basal transcription factor heterodimer (4); RNA biosynthesis > RNA polymerase II-dependent transcription > transcription initiation > TFIIh basal transcription factor complex (12); RNA biosynthesis > RNA polymerase II-dependent transcription > transcription initiation > TATA box-binding protein (TBP) regulation (4); RNA biosynthesis > RNA polymerase II-dependent transcription > transcription initiation > SNAP snRNA transcription factor complex (3)

RNA biosynthesis > RNA polymerase II-dependent transcription > transcription initiation > TFIIa basal transcription factor heterodimer (3):
- OsR498G0509577500.01
- OsR498G0510346900.01
- OsR498G0102771100.01

RNA biosynthesis > RNA polymerase II-dependent transcription > transcription initiation > basal transcription factor (TFIIb) (1):
- OsR498G0917858300.01

RNA biosynthesis > RNA polymerase II-dependent transcription > transcription initiation > TFIIe basal transcription factor heterodimer (6):
OsR498G0305317500.01, OsR498G0815842100.01, OsR498G1018648800.01, OsR498G1119384700.01, OsR498G1119384900.01, OsR498G1220895500.01

RNA biosynthesis > RNA polymerase II-dependent transcription > transcription initiation > TFIIf basal transcription factor heterodimer (4):
OsR498G0102072200.01 OsR498G0305588800.01 OsR498G0511160600.01 OsR498G1018308400.01

RNA biosynthesis > RNA polymerase II-dependent transcription > transcription initiation > TFIIh basal transcription factor complex (12):
- OsR498G0815824200.01
- OsR498G0509580700.01
- OsR498G0307009500.01
- OsR498G0509724600.01
- OsR498G0409500700.01
- OsR498G0408870000.01
- OsR498G1120126200.01
- OsR498G0714614400.01
- OsR498G0202880000.01
- OsR498G0611697700.01
- OsR498G0101801900.01
- OsR498G0510773500.01

RNA biosynthesis > RNA polymerase II-dependent transcription > transcription initiation > TATA box-binding protein (TBP) regulation (4):
OsR498G1120314500.01 OsR498G0815973500.01 OsR498G0203016300.01 OsR498G0511095700.01

RNA biosynthesis > RNA polymerase II-dependent transcription > transcription initiation > SNAP snRNA transcription factor complex (3):
- OsR498G1018968500.01
- OsR498G0713488000.01
- OsR498G0102559900.01
